Pathway: FoxO signaling pathway - Bradysia coprophila
KEGG pathway bcoo04068
Organism: Bradysia coprophila (Eukaryotes > Animals > Insects > Diptera)
Projected from a reference pathway through KEGG orthologs, so not all of it need apply to this organism.
Class: Environmental Information Processing > Signal transduction

The forkhead box O (FOXO) family of transcription factors regulates the expression of genes in cellular physiological events including apoptosis, cell-cycle control, glucose metabolism, oxidative stress resistance, and longevity. A central regulatory mechanism of FOXO proteins is phosphorylation by the serine-threonine kinase Akt/protein kinase B (Akt/PKB), downstream of phosphatidylinositol 3-kinase (PI3K), in response to insulin or several growth factors. Phosphorylation at three conserved residues results in the export of FOXO proteins from the nucleus to the cytoplasm, thereby decreasing expression of FOXO target genes. In contrast, the stress-activated c-Jun N-terminal kinase (JNK) and the energy sensing AMP-activated protein kinase (AMPK), upon oxidative and nutrient stress stimuli phosphorylate and activate FoxOs. Aside from PKB, JNK and AMPK, FOXOs are regulated by multiple players through several post-translational modifications, including phosphorylation, but also acetylation, methylation and ubiquitylation.

Interactions and regulation (reference wiring, genes placed by orthology)
  Key: -> activation, -| inhibition, => induced expression, =| repressed expression, --- binding, -+- dissociation, ..> indirect effect, -/- lost interaction, ... state change.
  babo -> Smox
  ADP -> Lkb1
  Lkb1 -> AMPKalpha/alc; foxo (phosphorylation)
  AMPKalpha/alc -> foxo (phosphorylation)
  AMP -> Lkb1
  Med -> Smox
  bsk -> foxo (phosphorylation)
  119080715 [NLK] -| foxo (phosphorylation)
  119076659 [INSR]/119079992 [INSR]/119079993 [INSR] -> chico
  chico -> Pi3K92E/Pi3K21B
  Pi3K92E/Pi3K21B -> Phosphatidylinositol-3,4,5-trisphosphate
  Phosphatidylinositol-3,4,5-trisphosphate -> Pdk1
  Pdk1 -> IKKbeta; Akt (phosphorylation)
  Akt -> IKKbeta (phosphorylation)
  Akt -| foxo (phosphorylation)
  IKKbeta -| foxo (phosphorylation)
  IKKbeta -| 119070941 [PTEN]
  119070941 [PTEN] -| Phosphatidylinositol-3,4,5-trisphosphate (dephosphorylation)
  homer -> Pi3K92E/Pi3K21B (indirect effect)
  dco -> foxo (phosphorylation)
  119082091 [P38] -> foxo (phosphorylation)
  Cdk2 -| foxo (phosphorylation)
  Art1 -> foxo (methylation)
  119066140 [USP7]/119079463 [USP7]/119082529 [USP7] -| foxo
  foxo => CycB/CycB3; 119070657 [CCND2]; polo/SAK; 119080141 [GADD45]; BNIP3; Atg12; 119084406 [GABARAP]; 119066015 [katE] group (119066015 [katE], 119073208 [katE], 119073210 [katE], 119073319 [katE], 119073850 [katE], 119073851 [katE], 119075074 [katE], 119078664 [katE], 119080294 [katE], 119082051 [katE], 119083670 [katE], 119083672 [katE], 119084214 [katE]); Sod2; tefu; Pepck1; 119074499 [G6PC]/119080483 [G6PC]; 119086032 [FBXO25_32]
  Egfr -> drk
  drk -> Sos
  Sos -> Ras85D/119085786 [KRAS]
  Ras85D/119085786 [KRAS] -> Raf
  Raf -> Dsor1 (phosphorylation)
  Dsor1 -> rl (phosphorylation)
  rl -| foxo (phosphorylation)

Genes
  Pi3K92E (119079340): phosphatidylinositol 4,5-bisphosphate 3-kinase catalytic subunit beta isoform [K00922; EC 2.7.1.153]
  119074499: glucose-6-phosphatase [K01084; EC 3.1.3.9]
  119080483: glucose-6-phosphatase 2-like [K01084; EC 3.1.3.9]
  119070941: phosphatidylinositol 3,4,5-trisphosphate 3-phosphatase and dual-specificity protein phosphatase PTEN isoform X1 [K01110; EC 3.1.3.16, 3.1.3.48, 3.1.3.67]
  Pepck1 (119071892): phosphoenolpyruvate carboxykinase [GTP] [K01596; EC 4.1.1.32]
  Cdk2 (119073243): cyclin-dependent kinase 2 [K02206; EC 2.7.11.22]
  Pi3K21B (119085220): phosphatidylinositol 3-kinase regulatory subunit gamma [K02649]
  Sos (119078647): son of sevenless [K03099]
  119066015: catalase-like [K03781; EC 1.11.1.6]
  119073208: vegetative catalase-like [K03781; EC 1.11.1.6]
  119073210: catalase-like [K03781; EC 1.11.1.6]
  119073319: catalase-like [K03781; EC 1.11.1.6]
  119073850: catalase-like [K03781; EC 1.11.1.6]
  119073851: catalase-like [K03781; EC 1.11.1.6]
  119075074: catalase-like [K03781; EC 1.11.1.6]
  119078664: catalase-like [K03781; EC 1.11.1.6]
  119080294: catalase-like [K03781; EC 1.11.1.6]
  119082051: catalase-like [K03781; EC 1.11.1.6]
  119083670: catalase-like [K03781; EC 1.11.1.6]
  119083672: catalase-like [K03781; EC 1.11.1.6]
  119084214: catalase-like [K03781; EC 1.11.1.6]
  Skp2 (119068308): F-box and leucine-rich repeat protein 1 (S-phase kinase-associated protein 2) [K03875]
  Egfr (119081318): epidermal growth factor receptor isoform X1 [K04361; EC 2.7.10.1]
  drk (119075508): growth factor receptor-bound protein 2 isoform X1 [K04364]
  Raf (119076032): raf homolog serine/threonine-protein kinase Raf isoform X1 [K04365; EC 2.7.11.1]
  Dsor1 (119077584): dual specificity mitogen-activated protein kinase kinase dSOR1 [K04368; EC 2.7.12.2]
  rl (119082390): mitogen-activated protein kinase ERK-A [K04371; EC 2.7.11.24]
  119080141: growth arrest and DNA damage-inducible protein GADD45 alpha-like [K04402]
  bsk (119078838): stress-activated protein kinase JNK isoform X1 [K04440; EC 2.7.11.24]
  119082091: mitogen-activated protein kinase p38b-like isoform X1 [K04441; EC 2.7.11.24]
  Akt (119076679): RAC serine/threonine-protein kinase [K04456; EC 2.7.11.1]
  119080715: LOW QUALITY PROTEIN: serine/threonine-protein kinase NLK2 [K04468; EC 2.7.11.24]
  nej (119070361): CREB-binding protein [K04498; EC 2.3.1.48]
  Med (119067906): mothers against decapentaplegic homolog 4 [K04501]
  119076659: insulin-like receptor isoform X1 [K04527; EC 2.7.10.1]
  119079992: insulin-like receptor isoform X1 [K04527; EC 2.7.10.1]
  119079993: insulin-like receptor [K04527; EC 2.7.10.1]
  Sod2 (119071511): superoxide dismutase [Mn], mitochondrial [K04564; EC 1.15.1.1]
  babo (119081426): TGF-beta receptor type-1 isoform X1 [K04674; EC 2.7.11.30]
  tefu (119075864): serine/threonine-protein kinase ATM [K04728; EC 2.7.11.1]
  Pdk1 (119083335): 3-phosphoinositide-dependent protein kinase 1 isoform X1 [K06276; EC 2.7.11.1]
  polo (119074908): serine/threonine-protein kinase polo [K06631; EC 2.7.11.21]
  119068731: E3 ubiquitin-protein ligase Mdm2-like isoform X1 [K06643; EC 2.3.2.27]
  AMPKalpha (119072271): 5'-AMP-activated protein kinase catalytic subunit alpha-2 [K07198; EC 2.7.11.31]
  alc (119075302): 5'-AMP-activated protein kinase, regulatory beta subunit [K07199]
  IKKbeta (119081411): inhibitor of nuclear factor kappa-B kinase subunit beta [K07209; EC 2.7.11.10]
  Lkb1 (119070537): serine/threonine-protein kinase STK11 isoform X1 [K07298; EC 2.7.11.1]
  Ras85D (119077923): ras-like protein 1 [K07827]
  119085786: ras-like protein 1 [K07827]
  Atg12 (119084908): autophagy protein 12-like [K08336]
  119084406: gamma-aminobutyric acid receptor-associated protein [K08341]
  SAK (119081287): serine/threonine-protein kinase PLK4 [K08863; EC 2.7.11.21]
  dco (119069761): discs overgrown protein kinase [K08960; EC 2.7.11.1]
  119078762: forkhead box protein G [K09385]
  foxo (119085087): forkhead box protein O3 [K09408]
  119070657: G1/S-specific cyclin-D2-like [K10151]
  119086032: F-box protein 25/32 [K10305]
  119085052: NAD-dependent protein deacetylase sirtuin-1-like [K11411; EC 2.3.1.286]
  Art1 (119070506): protein arginine N-methyltransferase 1-B [K11434; EC 2.1.1.319]
  119066140: ubiquitin carboxyl-terminal hydrolase 7-like isoform X1 [K11838; EC 3.4.19.12]
  119079463: ubiquitin carboxyl-terminal hydrolase 7-like [K11838; EC 3.4.19.12]
  119082529: ubiquitin carboxyl-terminal hydrolase 7-like [K11838; EC 3.4.19.12]
  homer (119066263): homer [K15010]
  BNIP3 (119069817): BCL2/adenovirus E1B 19 kDa protein-interacting protein 3 [K15464]
  chico (119082059): insulin receptor substrate 1 [K16172]
  CycB (119074495): G2/mitotic-specific cyclin-B2 [K21770]
  CycB3 (119070353): G2/mitotic-specific cyclin-B3 [K21771]
  Smox (119076747): mothers against decapentaplegic homolog 3 [K23605]
